Organism: Cricetulus griseus. Proteins placed by automatic annotation (unreviewed entries).

Member: cytochrome-c oxidase (EC 7.1.1.9). Genes: COI (D6R464), COX1 (Q27PQ3)
  4 Fe(II)-[cytochrome c] + O2 + 8 H(+)(in) = 4 Fe(III)-[cytochrome c] + 2 H2O + 4 H(+)(out) [RHEA:11436]

Pathway: oxidative phosphorylation (energy metabolism) in Cricetulus griseus.
